Regulon: Seita.1G275400 targets
Species: Setaria italica
Database: PlantRegMap
Method: promoter scan with the factor's binding motif, no further support

Genes with the motif in their promoter (1086):
Seita.1G001100, Seita.1G007400, Seita.1G009700, Seita.1G009800, Seita.1G012300, Seita.1G012400, Seita.1G013300, Seita.1G013900, Seita.1G014600, Seita.1G016100, Seita.1G016900, Seita.1G019200, Seita.1G019300, Seita.1G020300, Seita.1G023900, Seita.1G031200, Seita.1G032900, Seita.1G033100, Seita.1G036800, Seita.1G038900, Seita.1G043200, Seita.1G043400, Seita.1G048300, Seita.1G049600, Seita.1G051200,
Seita.1G052500, Seita.1G054400, Seita.1G055700, Seita.1G059000, Seita.1G061200, Seita.1G064300, Seita.1G066200, Seita.1G073200, Seita.1G073700, Seita.1G077500, Seita.1G078600, Seita.1G080000, Seita.1G080100, Seita.1G086800, Seita.1G088900, Seita.1G093600, Seita.1G098400, Seita.1G106800, Seita.1G107300, Seita.1G111600, Seita.1G112000, Seita.1G116200, Seita.1G122900, Seita.1G125400, Seita.1G130800,
Seita.1G131000, Seita.1G131600, Seita.1G132200, Seita.1G133000, Seita.1G135000, Seita.1G138500, Seita.1G142000, Seita.1G142900, Seita.1G144000, Seita.1G144100, Seita.1G146700, Seita.1G158000, Seita.1G158500, Seita.1G159300, Seita.1G171000, Seita.1G175600, Seita.1G185100, Seita.1G189800, Seita.1G193100, Seita.1G193700, Seita.1G197500, Seita.1G208000, Seita.1G211700, Seita.1G218000, Seita.1G234200,
Seita.1G237200, Seita.1G238500, Seita.1G244200, Seita.1G244300, Seita.1G244900, Seita.1G247900, Seita.1G260100, Seita.1G260400, Seita.1G271900, Seita.1G273200, Seita.1G275700, Seita.1G276700, Seita.1G279500, Seita.1G287700, Seita.1G287900, Seita.1G296200, Seita.1G321800, Seita.1G322500, Seita.1G323300, Seita.1G324000, Seita.1G324600, Seita.1G342400, Seita.1G342500, Seita.1G351000, Seita.1G351800,
Seita.1G354200, Seita.1G355300, Seita.1G358700, Seita.1G359100, Seita.1G366300, Seita.1G370600, Seita.1G373400, Seita.1G373800, Seita.1G378700, Seita.2G003700, Seita.2G007200, Seita.2G016200, Seita.2G019100, Seita.2G020000, Seita.2G020300, Seita.2G020600, Seita.2G023200, Seita.2G024700, Seita.2G025500, Seita.2G029600, Seita.2G031200, Seita.2G031900, Seita.2G032200, Seita.2G032300, Seita.2G035300,
Seita.2G037800, Seita.2G050300, Seita.2G051900, Seita.2G052400, Seita.2G052500, Seita.2G052700, Seita.2G052800, Seita.2G052900, Seita.2G054300, Seita.2G062400, Seita.2G062500, Seita.2G075800, Seita.2G076000, Seita.2G076200, Seita.2G078000, Seita.2G079000, Seita.2G086100, Seita.2G086800, Seita.2G090000, Seita.2G094000, Seita.2G095500, Seita.2G104900, Seita.2G106800, Seita.2G117600, Seita.2G117900,
Seita.2G118000, Seita.2G120500, Seita.2G124500, Seita.2G127400, Seita.2G128900, Seita.2G130000, Seita.2G133100, Seita.2G136300, Seita.2G137100, Seita.2G138700, Seita.2G144500, Seita.2G147200, Seita.2G153800, Seita.2G155900, Seita.2G156500, Seita.2G158200, Seita.2G159600, Seita.2G160400, Seita.2G161800, Seita.2G161900, Seita.2G162300, Seita.2G162400, Seita.2G165800, Seita.2G166000, Seita.2G167600,
Seita.2G170300, Seita.2G171200, Seita.2G178700, Seita.2G180400, Seita.2G180600, Seita.2G182900, Seita.2G184700, Seita.2G185100, Seita.2G186700, Seita.2G191800, Seita.2G198700, Seita.2G198800, Seita.2G203000, Seita.2G205800, Seita.2G206500, Seita.2G208800, Seita.2G211300, Seita.2G219400, Seita.2G220500, Seita.2G225800, Seita.2G227500, Seita.2G228400, Seita.2G233200, Seita.2G235100, Seita.2G235200,
Seita.2G241100, Seita.2G242500, Seita.2G244400, Seita.2G251100, Seita.2G252200, Seita.2G254600, Seita.2G256200, Seita.2G257800, Seita.2G280600, Seita.2G283600, Seita.2G283700, Seita.2G286800, Seita.2G288400, Seita.2G293900, Seita.2G301300, Seita.2G303700, Seita.2G311200, Seita.2G314900, Seita.2G316900, Seita.2G323800, Seita.2G325500, Seita.2G331100, Seita.2G335300, Seita.2G335600, Seita.2G338700,
Seita.2G338800, Seita.2G342700, Seita.2G347000, Seita.2G348100, Seita.2G351500, Seita.2G355700, Seita.2G358500, Seita.2G360700, Seita.2G362400, Seita.2G363100, Seita.2G370600, Seita.2G377400, Seita.2G397000, Seita.2G397900, Seita.2G411000, Seita.2G411600, Seita.2G415600, Seita.2G416100, Seita.2G420700, Seita.2G422100, Seita.2G422400, Seita.2G432600, Seita.2G435800, Seita.2G437400, Seita.2G442800,
Seita.3G007200, Seita.3G010000, Seita.3G011000, Seita.3G016300, Seita.3G016500, Seita.3G016700, Seita.3G016800, Seita.3G017100, Seita.3G021400, Seita.3G022900, Seita.3G030800, Seita.3G036500, Seita.3G046300, Seita.3G046400, Seita.3G047100, Seita.3G047200, Seita.3G054400, Seita.3G056900, Seita.3G059200, Seita.3G063400, Seita.3G067900, Seita.3G068300, Seita.3G073200, Seita.3G074900, Seita.3G076200,
Seita.3G077200, Seita.3G077300, Seita.3G084400, Seita.3G084600, Seita.3G086400, Seita.3G087300, Seita.3G087600, Seita.3G089900, Seita.3G095200, Seita.3G095700, Seita.3G098000, Seita.3G099200, Seita.3G100100, Seita.3G108100, Seita.3G112700, Seita.3G114400, Seita.3G116000, Seita.3G116100, Seita.3G122500, Seita.3G128900, Seita.3G138800, Seita.3G139100, Seita.3G140000, Seita.3G141000, Seita.3G146200,
Seita.3G150400, Seita.3G150900, Seita.3G151800, Seita.3G157000, Seita.3G158700, Seita.3G159900, Seita.3G165400, Seita.3G166400, Seita.3G172600, Seita.3G180300, Seita.3G185400, Seita.3G185900, Seita.3G202000, Seita.3G212300, Seita.3G212600, Seita.3G218700, Seita.3G219800, Seita.3G221400, Seita.3G230000, Seita.3G232800, Seita.3G238600, Seita.3G242500, Seita.3G243200, Seita.3G247200, Seita.3G247600,
Seita.3G248200, Seita.3G261900, Seita.3G267400, Seita.3G268700, Seita.3G270800, Seita.3G279300, Seita.3G282500, Seita.3G287000, Seita.3G288100, Seita.3G292800, Seita.3G293200, Seita.3G296600, Seita.3G304300, Seita.3G306100, Seita.3G309900, Seita.3G310300, Seita.3G315400, Seita.3G317500, Seita.3G318000, Seita.3G318700, Seita.3G318900, Seita.3G319400, Seita.3G324000, Seita.3G325200, Seita.3G327100,
Seita.3G330000, Seita.3G344800, Seita.3G348400, Seita.3G352500, Seita.3G352900, Seita.3G353700, Seita.3G353900, Seita.3G354400, Seita.3G360400, Seita.3G363000, Seita.3G366100, Seita.3G371600, Seita.3G375500, Seita.3G381600, Seita.3G382100, Seita.3G383000, Seita.3G384900, Seita.3G387000, Seita.3G388700, Seita.3G389600, Seita.3G391700, Seita.3G392500, Seita.3G397200, Seita.3G399800, Seita.3G402200,
Seita.3G405800, Seita.3G407600, Seita.4G002400, Seita.4G008400, Seita.4G009200, Seita.4G009400, Seita.4G014600, Seita.4G019600, Seita.4G024900, Seita.4G026000, Seita.4G028300, Seita.4G032900, Seita.4G039500, Seita.4G039800, Seita.4G040700, Seita.4G040800, Seita.4G043900, Seita.4G046100, Seita.4G048800, Seita.4G054900, Seita.4G055000, Seita.4G065700, Seita.4G066100, Seita.4G067000, Seita.4G074900,
Seita.4G075700, Seita.4G075900, Seita.4G080800, Seita.4G083100, Seita.4G083400, Seita.4G089600, Seita.4G089700, Seita.4G096700, Seita.4G099400, Seita.4G101600, Seita.4G103800, Seita.4G106700, Seita.4G107000, Seita.4G107600, Seita.4G112700, Seita.4G118900, Seita.4G123500, Seita.4G124800, Seita.4G125500, Seita.4G131600, Seita.4G134300, Seita.4G136900, Seita.4G138300, Seita.4G139200, Seita.4G146200,
Seita.4G146800, Seita.4G149400, Seita.4G154000, Seita.4G154300, Seita.4G162300, Seita.4G164400, Seita.4G165900, Seita.4G170500, Seita.4G174000, Seita.4G177700, Seita.4G185400, Seita.4G191000, Seita.4G195700, Seita.4G201200, Seita.4G203400, Seita.4G214200, Seita.4G214900, Seita.4G215000, Seita.4G220400, Seita.4G228700, Seita.4G229000, Seita.4G230900, Seita.4G232400, Seita.4G235700, Seita.4G235900,
Seita.4G237000, Seita.4G241100, Seita.4G244800, Seita.4G255000, Seita.4G259300, Seita.4G260800, Seita.4G260900, Seita.4G261600, Seita.4G273100, Seita.4G274200, Seita.4G279200, Seita.4G280500, Seita.4G280800, Seita.4G282100, Seita.4G282800, Seita.4G282900, Seita.5G005500, Seita.5G009500, Seita.5G010200, Seita.5G011700, Seita.5G012100, Seita.5G015600, Seita.5G017300, Seita.5G018000, Seita.5G020600,
Seita.5G025100, Seita.5G031100, Seita.5G036000, Seita.5G038700, Seita.5G039000, Seita.5G044200, Seita.5G044600, Seita.5G045900, Seita.5G047800, Seita.5G051600, Seita.5G053900, Seita.5G054200, Seita.5G054300, Seita.5G056700, Seita.5G060200, Seita.5G065300, Seita.5G066500, Seita.5G067500, Seita.5G067600, Seita.5G067700, Seita.5G067800, Seita.5G072100, Seita.5G078100, Seita.5G087000, Seita.5G089800,
Seita.5G095300, Seita.5G101900, Seita.5G105800, Seita.5G112000, Seita.5G112100, Seita.5G121300, Seita.5G123700, Seita.5G124200, Seita.5G127600, Seita.5G131300, Seita.5G131400, Seita.5G137100, Seita.5G143500, Seita.5G144900, Seita.5G148800, Seita.5G149800, Seita.5G150700, Seita.5G154800, Seita.5G156400, Seita.5G156500, Seita.5G157900, Seita.5G163600, Seita.5G163800, Seita.5G171300, Seita.5G174300,
Seita.5G174500, Seita.5G176700, Seita.5G178800, Seita.5G179000, Seita.5G186600, Seita.5G187200, Seita.5G193700, Seita.5G197100, Seita.5G203400, Seita.5G204600, Seita.5G205700, Seita.5G209700, Seita.5G209800, Seita.5G210300, Seita.5G214600, Seita.5G215300, Seita.5G215500, Seita.5G221000, Seita.5G221500, Seita.5G222300, Seita.5G222900, Seita.5G223600, Seita.5G226800, Seita.5G229200, Seita.5G230500,
Seita.5G234800, Seita.5G236000, Seita.5G250900, Seita.5G253400, Seita.5G254700, Seita.5G258900, Seita.5G262900, Seita.5G264500, Seita.5G267200, Seita.5G268500, Seita.5G270900, Seita.5G271100, Seita.5G271700, Seita.5G275000, Seita.5G278100, Seita.5G281700, Seita.5G290400, Seita.5G291600, Seita.5G295600, Seita.5G296500, Seita.5G296700, Seita.5G300700, Seita.5G308700, Seita.5G317800, Seita.5G328400,
Seita.5G329900, Seita.5G331800, Seita.5G333000, Seita.5G333100, Seita.5G337700, Seita.5G338000, Seita.5G338400, Seita.5G339500, Seita.5G349700, Seita.5G358600, Seita.5G361100, Seita.5G366200, Seita.5G366400, Seita.5G366800, Seita.5G368100, Seita.5G369600, Seita.5G370200, Seita.5G370400, Seita.5G376500, Seita.5G381500, Seita.5G384700, Seita.5G387600, Seita.5G390100, Seita.5G390300, Seita.5G396900,
Seita.5G398700, Seita.5G405500, Seita.5G405800, Seita.5G406800, Seita.5G413800, Seita.5G415000, Seita.5G421200, Seita.5G428100, Seita.5G430000, Seita.5G430100, Seita.5G433200, Seita.5G433400, Seita.5G434400, Seita.5G437500, Seita.5G447000, Seita.5G449400, Seita.5G449900, Seita.5G459300, Seita.5G461500, Seita.5G462000, Seita.5G462100, Seita.5G462200, Seita.5G464200, Seita.5G471100, Seita.6G003800,
Seita.6G007500, Seita.6G012200, Seita.6G014900, Seita.6G017100, Seita.6G017900, Seita.6G022000, Seita.6G023300, Seita.6G024600, Seita.6G033600, Seita.6G034700, Seita.6G035000, Seita.6G039800, Seita.6G040700, Seita.6G043300, Seita.6G043400, Seita.6G049100, Seita.6G051900, Seita.6G053200, Seita.6G058700, Seita.6G058800, Seita.6G060000, Seita.6G060100, Seita.6G068700, Seita.6G068800, Seita.6G071300,
Seita.6G073900, Seita.6G075100, Seita.6G082700, Seita.6G092500, Seita.6G093500, Seita.6G096500, Seita.6G099900, Seita.6G100000, Seita.6G103100, Seita.6G109500, Seita.6G110200, Seita.6G113300, Seita.6G113500, Seita.6G114100, Seita.6G114500, Seita.6G115700, Seita.6G117900, Seita.6G118500, Seita.6G126000, Seita.6G127500, Seita.6G129100, Seita.6G130800, Seita.6G132700, Seita.6G133900, Seita.6G134100,
Seita.6G139100, Seita.6G139800, Seita.6G142300, Seita.6G143600, Seita.6G143700, Seita.6G147000, Seita.6G150200, Seita.6G159200, Seita.6G162000, Seita.6G165500, Seita.6G168700, Seita.6G169500, Seita.6G169700, Seita.6G176700, Seita.6G176800, Seita.6G177600, Seita.6G177700, Seita.6G185100, Seita.6G187600, Seita.6G196400, Seita.6G199400, Seita.6G200800, Seita.6G202100, Seita.6G209800, Seita.6G214700,
Seita.6G220000, Seita.6G225900, Seita.6G234800, Seita.6G235600, Seita.6G236700, Seita.6G237100, Seita.6G238000, Seita.6G238800, Seita.6G249600, Seita.7G002900, Seita.7G006400, Seita.7G012300, Seita.7G020600, Seita.7G021100, Seita.7G021200, Seita.7G022300, Seita.7G022800, Seita.7G024700, Seita.7G033500, Seita.7G036900, Seita.7G040300, Seita.7G040600, Seita.7G043800, Seita.7G045100, Seita.7G045200,
Seita.7G045800, Seita.7G048200, Seita.7G050100, Seita.7G053300, Seita.7G063500, Seita.7G064100, Seita.7G066500, Seita.7G067100, Seita.7G076500, Seita.7G077300, Seita.7G093200, Seita.7G097100, Seita.7G100600, Seita.7G100700, Seita.7G101200, Seita.7G103200, Seita.7G107700, Seita.7G109300, Seita.7G115600, Seita.7G117300, Seita.7G127000, Seita.7G134700, Seita.7G136500, Seita.7G137900, Seita.7G140700,
Seita.7G145200, Seita.7G150900, Seita.7G151500, Seita.7G156700, Seita.7G164100, Seita.7G174300, Seita.7G179300, Seita.7G185600, Seita.7G195700, Seita.7G200300, Seita.7G201500, Seita.7G206500, Seita.7G212900, Seita.7G214200, Seita.7G223000, Seita.7G229700, Seita.7G231400, Seita.7G239400, Seita.7G245900, Seita.7G247900, Seita.7G248200, Seita.7G249200, Seita.7G253000, Seita.7G255400, Seita.7G259200,
Seita.7G259300, Seita.7G260300, Seita.7G260900, Seita.7G261400, Seita.7G269300, Seita.7G271200, Seita.7G271400, Seita.7G274800, Seita.7G277000, Seita.7G278300, Seita.7G278800, Seita.7G284700, Seita.7G289900, Seita.7G290900, Seita.7G296800, Seita.7G298800, Seita.7G298900, Seita.7G301000, Seita.7G301700, Seita.7G307000, Seita.7G308700, Seita.7G308800, Seita.7G321000, Seita.7G334700, Seita.8G004200,
Seita.8G009300, Seita.8G014400, Seita.8G016000, Seita.8G017700, Seita.8G019200, Seita.8G020400, Seita.8G021800, Seita.8G022800, Seita.8G033900, Seita.8G035500, Seita.8G036300, Seita.8G036600, Seita.8G038300, Seita.8G039000, Seita.8G040900, Seita.8G044800, Seita.8G047200, Seita.8G052400, Seita.8G053200, Seita.8G057400, Seita.8G058500, Seita.8G059800, Seita.8G062100, Seita.8G074700, Seita.8G077000,
Seita.8G080800, Seita.8G082000, Seita.8G084700, Seita.8G087300, Seita.8G087400, Seita.8G087500, Seita.8G088200, Seita.8G089000, Seita.8G089100, Seita.8G093500, Seita.8G093900, Seita.8G094500, Seita.8G097400, Seita.8G102400, Seita.8G114400, Seita.8G114900, Seita.8G115000, Seita.8G115700, Seita.8G118600, Seita.8G118800, Seita.8G122100, Seita.8G130900, Seita.8G132500, Seita.8G134800, Seita.8G136100,
Seita.8G138900, Seita.8G147400, Seita.8G150600, Seita.8G154000, Seita.8G162000, Seita.8G162200, Seita.8G162500, Seita.8G162600, Seita.8G166100, Seita.8G166700, Seita.8G167200, Seita.8G170500, Seita.8G171400, Seita.8G174300, Seita.8G176600, Seita.8G178700, Seita.8G180700, Seita.8G181500, Seita.8G182600, Seita.8G186700, Seita.8G188800, Seita.8G190700, Seita.8G194700, Seita.8G197700, Seita.8G202400,
Seita.8G207200, Seita.8G210800, Seita.8G214900, Seita.8G215100, Seita.8G217200, Seita.8G220800, Seita.8G223200, Seita.8G223900, Seita.8G240400, Seita.8G247600, Seita.9G004700, Seita.9G004800, Seita.9G007100, Seita.9G019500, Seita.9G023100, Seita.9G026000, Seita.9G027200, Seita.9G036500, Seita.9G040000, Seita.9G042200, Seita.9G049700, Seita.9G052900, Seita.9G053100, Seita.9G053200, Seita.9G054600,
Seita.9G066300, Seita.9G072400, Seita.9G073400, Seita.9G074000, Seita.9G076500, Seita.9G076600, Seita.9G077100, Seita.9G079200, Seita.9G083200, Seita.9G083900, Seita.9G086000, Seita.9G087400, Seita.9G091700, Seita.9G092700, Seita.9G096000, Seita.9G100300, Seita.9G101200, Seita.9G103100, Seita.9G106800, Seita.9G108000, Seita.9G108100, Seita.9G122600, Seita.9G123100, Seita.9G124200, Seita.9G132700,
Seita.9G138400, Seita.9G143400, Seita.9G144000, Seita.9G149500, Seita.9G149700, Seita.9G152800, Seita.9G153600, Seita.9G153900, Seita.9G157900, Seita.9G163100, Seita.9G163500, Seita.9G165000, Seita.9G167900, Seita.9G174900, Seita.9G179700, Seita.9G181700, Seita.9G181900, Seita.9G184900, Seita.9G187800, Seita.9G195400, Seita.9G203500, Seita.9G205800, Seita.9G206000, Seita.9G213100, Seita.9G220500,
Seita.9G220900, Seita.9G226600, Seita.9G228800, Seita.9G232100, Seita.9G232500, Seita.9G235100, Seita.9G235700, Seita.9G238800, Seita.9G240000, Seita.9G240500, Seita.9G257800, Seita.9G258100, Seita.9G258300, Seita.9G261900, Seita.9G265000, Seita.9G270700, Seita.9G274700, Seita.9G278200, Seita.9G279800, Seita.9G279900, Seita.9G283500, Seita.9G291500, Seita.9G294000, Seita.9G297000, Seita.9G297900,
Seita.9G300500, Seita.9G300700, Seita.9G303300, Seita.9G303400, Seita.9G306500, Seita.9G310800, Seita.9G317100, Seita.9G322600, Seita.9G324100, Seita.9G324600, Seita.9G325800, Seita.9G335500, Seita.9G337400, Seita.9G339400, Seita.9G340900, Seita.9G344000, Seita.9G344900, Seita.9G345500, Seita.9G345900, Seita.9G348100, Seita.9G352900, Seita.9G353200, Seita.9G353800, Seita.9G362200, Seita.9G364000,
Seita.9G365500, Seita.9G370300, Seita.9G373100, Seita.9G373200, Seita.9G374000, Seita.9G376300, Seita.9G377600, Seita.9G377900, Seita.9G380100, Seita.9G380200, Seita.9G380300, Seita.9G380400, Seita.9G380900, Seita.9G384800, Seita.9G385700, Seita.9G392000, Seita.9G394600, Seita.9G394900, Seita.9G396400, Seita.9G398300, Seita.9G405100, Seita.9G407700, Seita.9G408000, Seita.9G420100, Seita.9G423300,
Seita.9G427000, Seita.9G429300, Seita.9G433000, Seita.9G434500, Seita.9G436600, Seita.9G438400, Seita.9G440100, Seita.9G443200, Seita.9G444200, Seita.9G446100, Seita.9G449300, Seita.9G449700, Seita.9G452800, Seita.9G453100, Seita.9G453500, Seita.9G453800, Seita.9G456500, Seita.9G457700, Seita.9G459100, Seita.9G463800, Seita.9G464700, Seita.9G465900, Seita.9G466500, Seita.9G471800, Seita.9G472400,
Seita.9G472500, Seita.9G473000, Seita.9G474900, Seita.9G477600, Seita.9G480700, Seita.9G481600, Seita.9G491600, Seita.9G495000, Seita.9G496100, Seita.9G496700, Seita.9G496800, Seita.9G499400, Seita.9G501100, Seita.9G502000, Seita.9G502100, Seita.9G509900, Seita.9G518700, Seita.9G519500, Seita.9G531300, Seita.9G538000, Seita.9G543500, Seita.9G544200, Seita.9G544400, Seita.9G544900, Seita.9G545500,
Seita.9G547900, Seita.9G548900, Seita.9G568400, Seita.9G568800, Seita.9G574200, Seita.9G574300, Seita.9G580800, Seita.J005400, Seita.J005700, Seita.J016600, Seita.J028100
